Propanoate degradation in Thermoproteus tenax Kra 1

Class: Organic acid metabolism. Proteins placed by automatic annotation (unreviewed entries).

Member: methylisocitrate lyase (EC 4.1.3.30). Genes: prpB (TTX_1496, G4RKN1)
  (2S,3R)-3-hydroxybutane-1,2,3-tricarboxylate = pyruvate + succinate [RHEA:16809]
